Organism: Candidatus Methanoperedenaceae archaeon GB37, genome GCA_905171695.1 (Euryarchaeota); 4 of 8 orthologous groups of one pathway present.

- CdsA, CDP-diglyceride synthetase (COG0575; EC 2.7.7.41): AIOGIFDO_00131 (CAD7768167.1, 174 aa)
- Psd, Phosphatidylserine decarboxylase (COG0688; EC 4.1.1.65): AIOGIFDO_00900 (CAD7770800.1, 207 aa)
- PgsA, Phosphatidylglycerophosphate synthase (COG0558; EC 2.7.8.5): AIOGIFDO_00464 (CAD7768931.1, 438 aa), AIOGIFDO_00871 (CAD7770686.1, 196 aa), AIOGIFDO_01925 (CAD7776322.1, 207 aa)
- PgpA, Phosphatidylglycerophosphatase A (COG1267; EC 3.1.3.27): AIOGIFDO_00389 (CAD7768681.1, 165 aa)
Not found in this genome: PlsB (COG2937), PlsC (COG0204), Cls (COG1502), PgpB (COG0671)

Pathway or system: Phospholipid biosynthesis.
